A KEGG organism pathway
Organism: Janthinobacterium lividum (Prokaryotes > Bacteria > Betaproteobacteria > Janthinobacterium)
Derived from the reference map by orthology, which does not show that the pathway is active here.

Reaction sequence 1
1. Pyruvate + Thiamin diphosphate => 2-(alpha-Hydroxyethyl)thiamine diphosphate. Pyruvate + Thiamin diphosphate <=> 2-(alpha-Hydroxyethyl)thiamine diphosphate + CO2 (R00014, EC 1.2.4.1). Catalysed by pyruvate dehydrogenase E1 component: aceE (G3257_18825), aceE (G3257_24255).
2. 2-(alpha-Hydroxyethyl)thiamine diphosphate + Enzyme N6-(lipoyl)lysine <=> [Dihydrolipoyllysine-residue acetyltransferase] S-acetyldihydrolipoyllysine + Thiamin diphosphate (R03270, EC 1.2.4.1). Catalysed by pyruvate dehydrogenase E1 component: aceE.
3. [Dihydrolipoyllysine-residue acetyltransferase] S-acetyldihydrolipoyllysine => Acetyl-CoA + Enzyme N6-(dihydrolipoyl)lysine. Acetyl-CoA + Enzyme N6-(dihydrolipoyl)lysine <=> CoA + [Dihydrolipoyllysine-residue acetyltransferase] S-acetyldihydrolipoyllysine (R02569, EC 2.3.1.12). Catalysed by pyruvate dehydrogenase E2 component (dihydrolipoyllysine-residue acetyltransferase): aceF (G3257_24250).
  Alternative to steps 1-3: Pyruvate => Acetyl-CoA. Pyruvate + CoA + NAD+ <=> Acetyl-CoA + CO2 + NADH + H+ (R00209, EC 1.2.1.104). Catalysed by pyruvate dehydrogenase E1 component: aceE; dihydrolipoyl dehydrogenase: G3257_00460, lpdA (G3257_22060), lpdA (G3257_24245); pyruvate dehydrogenase E2 component (dihydrolipoyllysine-residue acetyltransferase): aceF.
4. Enzyme N6-(dihydrolipoyl)lysine <=> Enzyme N6-(lipoyl)lysine. Enzyme N6-(dihydrolipoyl)lysine + NAD+ <=> Enzyme N6-(lipoyl)lysine + NADH + H+ (R07618, EC 1.8.1.4). Catalysed by dihydrolipoyl dehydrogenase: G3257_00460, lpdA.

Reaction sequence 2
1. Octanoyl-[acp] => [Lipoyl-carrier protein E2]-N6-octanoyl-L-lysine. Octanoyl-[acp] + Lipoyl-carrier protein E2 <=> [Lipoyl-carrier protein E2]-N6-octanoyl-L-lysine + Acyl-carrier protein (R12427, EC 2.3.1.181). Catalysed by lipoyl(octanoyl) transferase: lipB (G3257_01050).
2. [Lipoyl-carrier protein E2]-N6-octanoyl-L-lysine => Enzyme N6-(dihydrolipoyl)lysine. [Lipoyl-carrier protein E2]-N6-octanoyl-L-lysine + [Fe-S] cluster scaffold protein carrying a [4Fe-4S]2+ cluster + 2 S-Adenosyl-L-methionine + 2 Reduced [2Fe-2S] ferredoxin + 8 H+ <=> Enzyme N6-(dihydrolipoyl)lysine + [Fe-S] cluster scaffold protein + 2 Hydrogen sulfide + 4 Fe2+ + 2 L-Methionine + 2 5'-Deoxyadenosine + 2 Oxidized [2Fe-2S] ferredoxin (R12423, EC 2.8.1.8). Catalysed by lipoyl synthase: lipA (G3257_01045).
3. From the substrate of step 1: Octanoyl-[acp] => [Glycine cleavage system H]-N6-octanoyl-L-lysine. Octanoyl-[acp] + Glycine cleavage system H <=> [Glycine cleavage system H]-N6-octanoyl-L-lysine + Acyl-carrier protein (R12428, EC 2.3.1.181). Catalysed by lipoyl(octanoyl) transferase: lipB.
4. [Glycine cleavage system H]-N6-octanoyl-L-lysine => Dihydrolipoylprotein. [Glycine cleavage system H]-N6-octanoyl-L-lysine + [Fe-S] cluster scaffold protein carrying a [4Fe-4S]2+ cluster + 2 S-Adenosyl-L-methionine + 2 Reduced [2Fe-2S] ferredoxin + 8 H+ <=> Dihydrolipoylprotein + [Fe-S] cluster scaffold protein + 2 Hydrogen sulfide + 4 Fe2+ + 2 L-Methionine + 2 5'-Deoxyadenosine + 2 Oxidized [2Fe-2S] ferredoxin (R12424, EC 2.8.1.8). Catalysed by lipoyl synthase: lipA.

Reaction sequence 3
1. Glycine + Lipoylprotein <=> [Protein]-S8-aminomethyldihydrolipoyllysine + CO2 (R03425, EC 1.4.4.2). Catalysed by glycine cleavage system P protein (glycine dehydrogenase): gcvP (G3257_13615).
2. [Protein]-S8-aminomethyldihydrolipoyllysine + Tetrahydrofolate <=> Dihydrolipoylprotein + 5,10-Methylenetetrahydrofolate + Ammonia (R04125, EC 2.1.2.10). Catalysed by glycine cleavage system T protein (aminomethyltransferase): gcvT (G3257_13625).
3. Dihydrolipoylprotein <=> Lipoylprotein. Dihydrolipoylprotein + NAD+ <=> Lipoylprotein + NADH + H+ (R03815, EC 1.8.1.4). Catalysed by dihydrolipoyl dehydrogenase: G3257_00460, lpdA.
4. From the substrate of step 2: Glycine + Tetrahydrofolate => Ammonia + 5,10-Methylenetetrahydrofolate. Glycine + Tetrahydrofolate + NAD+ <=> 5,10-Methylenetetrahydrofolate + Ammonia + CO2 + NADH + H+ (R01221, EC 1.4.1.27). Catalysed by glycine cleavage system P protein (glycine dehydrogenase): gcvP; dihydrolipoyl dehydrogenase: G3257_00460, lpdA; glycine cleavage system T protein (aminomethyltransferase): gcvT; glycine cleavage system H protein: gcvH (G3257_13620).

Further reactions
  2-Oxoglutarate + Thiamin diphosphate => 3-Carboxy-1-hydroxypropyl-ThPP. 2-Oxoglutarate + Thiamin diphosphate <=> 3-Carboxy-1-hydroxypropyl-ThPP + CO2 (R00621, EC 1.2.4.2). Catalysed by 2-oxoglutarate dehydrogenase E1 component: G3257_22075.
  3-Carboxy-1-hydroxypropyl-ThPP + Enzyme N6-(lipoyl)lysine <=> [Dihydrolipoyllysine-residue succinyltransferase] S-succinyldihydrolipoyllysine + Thiamin diphosphate (R03316, EC 1.2.4.2). Catalysed by 2-oxoglutarate dehydrogenase E1 component: G3257_22075.
  [Dihydrolipoyllysine-residue succinyltransferase] S-glutaryldihydrolipoyllysine => Enzyme N6-(dihydrolipoyl)lysine + Glutaryl-CoA. Glutaryl-CoA + Enzyme N6-(dihydrolipoyl)lysine <=> CoA + [Dihydrolipoyllysine-residue succinyltransferase] S-glutaryldihydrolipoyllysine (R02571, EC 2.3.1.61). Catalysed by 2-oxoglutarate dehydrogenase E2 component (dihydrolipoamide succinyltransferase): odhB (G3257_22070).
  [Dihydrolipoyllysine-residue succinyltransferase] S-succinyldihydrolipoyllysine => Succinyl-CoA + Enzyme N6-(dihydrolipoyl)lysine. Succinyl-CoA + Enzyme N6-(dihydrolipoyl)lysine <=> CoA + [Dihydrolipoyllysine-residue succinyltransferase] S-succinyldihydrolipoyllysine (R02570, EC 2.3.1.61). Catalysed by 2-oxoglutarate dehydrogenase E2 component (dihydrolipoamide succinyltransferase): odhB.

The pathway described above: Lipoic acid metabolism - Janthinobacterium lividum
KEGG pathway jlv00785
Class: Metabolism > Metabolism of cofactors and vitamins

Modules complete in this genome
  Glycine cleavage system (M00621)
  Pyruvate oxidation, pyruvate => acetyl-CoA (M00307)
  Lipoic acid biosynthesis, plants and bacteria, octanoyl-ACP => dihydrolipoyl-E2/H (M00881)
